Organism: Fusarium albosuccineum. Proteins placed by automatic annotation (unreviewed entries).

Sub-pathway: AMP from IMP
Step 1 of 2: adenylosuccinate synthase (EC 6.3.4.4). Genes: FALBO_15586 (A0A8H4KS61), FALBO_3674 (A0A8H4LIL3)
  IMP + L-aspartate + GTP = N(6)-(1,2-dicarboxyethyl)-AMP + GDP + phosphate + 2 H(+) [RHEA:15753]
Step 2 of 2: adenylosuccinate lyase (EC 4.3.2.2). Genes: FALBO_8731 (A0A8H4LA95)
  (2S)-2-[5-amino-1-(5-phospho-beta-D-ribosyl)imidazole-4-carboxamido]succinate = 5-amino-1-(5-phospho-beta-D-ribosyl)imidazole-4-carboxamide + fumarate [RHEA:23920]
  N(6)-(1,2-dicarboxyethyl)-AMP = fumarate + AMP [RHEA:16853]

Pathway: AMP biosynthesis via de novo pathway (purine metabolism) in Fusarium albosuccineum.
